Organism: Octadecabacter arcticus 238, genome GCF_000155735.2 (Alphaproteobacteria); 1 of 2 orthologous groups of one pathway present.

- AceB, Malate synthase (COG2225; EC 2.3.3.9): OA238_RS14045 (WP_015495671.1, 715 aa)
  glyoxylate + acetyl-CoA + H2O = (S)-malate + CoA + H(+)
Not found in this genome: AceA (COG2224)

Pathway or system: TCA cycle, glyoxylate bypass.
